AGORA2 Sphingomonas paucimobilis HER1398: Lysine metabolism
Organism: Sphingomonas paucimobilis HER1398
9 reactions and 10 genes.

1. Lysine biosynthesis AAA pathway 2/AcetylCoA to Lysine
   N2-Acetyl-L-aminoadipyl-delta-phosphate + NADPH → N2-Acetyl-L-aminoadipate semialdehyde + NADP+ + phosphate  (cytosol)
   Genes: g.210585.CDS.1166 or g.210585.CDS.3660
   MetaNetX MNXR22677

2. N-acetyl-L,L-diaminopimelate deacetylase, EC 3.5.1.47
   H2O + N6-Acetyl-LL-2,6-diaminoheptanedioate ⇌ LL-2,6-Diaminoheptanedioate + Acetate  (cytosol)
   Genes: g.210585.CDS.1186 or g.210585.CDS.2448
   MetaNetX MNXR6536

3. L,L-diaminopimelate aminotransferase, EC 2.6.1.83
   LL-2,6-Diaminoheptanedioate + 2-Oxoglutarate ⇌ L-glutamate + H2O + H+ + 2,3,4,5-Tetrahydrodipicolinate  (cytosol)
   MetaNetX MNXR33992

4. tetrahydrodipicolinate succinylase, EC 2.3.1.117
   H2O + Succinyl-CoA + 2,3,4,5-Tetrahydrodipicolinate → CoA + N-Succinyl-2-L-amino-6-oxoheptanedioate  (cytosol)
   Genes: g.210585.CDS.3572 or g.210585.CDS.3572
   MetaNetX MNXR5036

5. diaminopimelate epimerase, EC 5.1.1.7
   LL-2,6-Diaminoheptanedioate ⇌ meso-2,6-Diaminoheptanedioate  (cytosol)
   Genes: g.210585.CDS.3685
   MetaNetX MNXR1432

6. diaminopimelate decarboxylase, EC 4.1.1.20
   meso-2,6-Diaminoheptanedioate + H+ → CO2 + L-lysine  (cytosol)
   Genes: g.210585.CDS.2545
   MetaNetX MNXR1430

7. dihydrodipicolinate synthase, EC 4.3.3.7
   L-Aspartate 4-semialdehyde + Pyruvate → 2,3-Dihydrodipicolinate + 2 H2O + H+  (cytosol)
   Genes: g.210585.CDS.3036 or g.210585.CDS.4391
   MetaNetX MNXR1557

8. dihydrodipicolinate reductase (NADPH), EC 1.3.1.26
   2,3-Dihydrodipicolinate + H+ + NADPH → NADP+ + 2,3,4,5-Tetrahydrodipicolinate  (cytosol)
   Genes: g.210585.CDS.577
   MetaNetX MNXR1556

9. L-2-Amino-6-oxopimelate conversion to 2,3,4,5-Tetrahydrodipicolinate (spontaneous)
   L-2-Amino-6-oxopimelate → H2O + H+ + 2,3,4,5-Tetrahydrodipicolinate  (cytosol)
   MetaNetX MNXR15641